# Mismatch repair - Ancylobacter polymorphus
KEGG pathway apol03430
Organism: Ancylobacter polymorphus (Prokaryotes > Bacteria > Alphaproteobacteria > Ancylobacter)
Genes are placed on KEGG's reference pathway by orthology. The organism may not use every step.
Class: Genetic Information Processing > Replication and repair

DNA mismatch repair (MMR) is a highly conserved biological pathway that plays a key role in maintaining genomic stability. MMR corrects DNA mismatches generated during DNA replication, thereby preventing mutations from becoming permanent in dividing cells. MMR also suppresses homologous recombination and was recently shown to play a role in DNA damage signaling. Defects in MMR are associated with genome-wide instability, predisposition to certain types of cancer including HNPCC, resistance to certain chemotherapeutic agents, and abnormalities in meiosis and sterility in mammalian systems. The Escherichia coli MMR pathway has been extensively studied and is well characterized. In E. coli, the mismatch-activated MutS-MutL-ATP complex licenses MutH to incise the nearest unmethylated GATC sequence. UvrD and an exonuclease generate a gap. This gap is filled by pol III and DNA ligase. The GATC sites are then methylated by Dam. Several human MMR proteins have been identified based on their homology to E. coli MMR proteins. These include human homologs of MutS and MutL. Although E. coli MutS and MutL proteins are homodimers, human MutS and MutL homologs are heterodimers. The role of hemimethylated dGATC sites as a signal for strand discrimination is not conserved from E. coli to human. Human MMR is presumed to be nick-directed in vivo, and is thought to discriminate daughter and template strands using a strand-specific nick.

Genes:
mutS (K9D25_05455): DNA mismatch repair protein MutS [K03555]
mutL (K9D25_01470): DNA mismatch repair endonuclease MutL [K03572]
K9D25_09320: UvrD-helicase domain-containing protein [K03657; EC 5.6.2.4]
K9D25_12995: ATP-dependent helicase [K03657; EC 5.6.2.4]
K9D25_23545: ATP-dependent helicase [K03657; EC 5.6.2.4]
xseA (K9D25_04830): exodeoxyribonuclease VII large subunit [K03601; EC 3.1.11.6]
K9D25_03470: exodeoxyribonuclease VII small subunit [K03602; EC 3.1.11.6]
recJ (K9D25_18050): single-stranded-DNA-specific exonuclease RecJ [K07462; EC 3.1.-.-]
ssb (K9D25_15665): single-stranded DNA-binding protein [K03111]
ssb (K9D25_16155): single-stranded DNA-binding protein [K03111]
K9D25_24000: single-stranded DNA-binding protein [K03111]
K9D25_24225: single-stranded DNA-binding protein [K03111]
dnaE (K9D25_14960): DNA polymerase III subunit alpha [K02337; EC 2.7.7.7]
dnaN (K9D25_00010): DNA polymerase III subunit beta [K02338; EC 2.7.7.7]
dnaN (K9D25_02875): DNA polymerase III subunit beta [K02338; EC 2.7.7.7]
K9D25_09935: DNA polymerase III subunit beta [K02338; EC 2.7.7.7]
dnaN (K9D25_15690): DNA polymerase III subunit beta [K02338; EC 2.7.7.7]
K9D25_03215: DNA polymerase III subunit gamma/tau [K02343; EC 2.7.7.7]
holA (K9D25_05890): DNA polymerase III subunit delta [K02340; EC 2.7.7.7]
K9D25_15310: DNA polymerase III subunit delta' [K02341; EC 2.7.7.7]
dnaQ (K9D25_05815): DNA polymerase III subunit epsilon [K02342; EC 2.7.7.7]
K9D25_18760: DNA polymerase III subunit chi [K02339; EC 2.7.7.7]
ligA (K9D25_09290): NAD-dependent DNA ligase LigA [K01972; EC 6.5.1.2]
K9D25_15925: DNA adenine methylase [K06223; EC 2.1.1.72]
